One subsystem of 16bestgem Ascophyllum nodosum MALE, a genome-scale metabolic model of Ascophyllum nodosum: 3 reactions and 25 genes.

1. acyl-CoA oxidase (octadecanoyl-CoA), peroxisomal
   a 2,3,4-saturated fatty acyl CoA + dioxygen → a (2E)-2-enoyl-CoA + hydrogen peroxide  (cytosol)
   Genes: (A_nodosum_M_contig1058_44_2 and A_nodosum_M_contig4950_8_1) or (A_nodosum_M_contig1454_8_2) or (A_nodosum_M_contig1171_55_3) or (A_nodosum_M_contig38_77_1) or (A_nodosum_M_contig191_22_2)

2. (3S)-3-hydroxyacyl-CoA hydro-lyase
   a (2E)-2-enoyl-CoA + H2O → a 2,3,4-saturated (3S)-3-hydroxyacyl-CoA  (cytosol)
   Genes: (A_nodosum_M_contig1156_9_4) or (A_nodosum_M_contig265_35_2) or (A_nodosum_M_contig305_1_4) or (A_nodosum_M_contig192_53_1) or (A_nodosum_M_contig154_55_1) or (A_nodosum_M_contig1081_4_1 and A_nodosum_M_contig171_79_2) or (A_nodosum_M_contig1880_16_2) or (A_nodosum_M_contig1653_13_1 and A_nodosum_M_contig192_53_1) or (A_nodosum_M_contig1653_13_1) or (A_nodosum_M_contig12_59_4) or (A_nodosum_M_contig260_58_2) or (A_nodosum_M_contig474_27_1) or (A_nodosum_M_contig7071_1_1)

3. 3-hydroxyacyl-CoA dehydrogenase
   a 2,3,4-saturated (3S)-3-hydroxyacyl-CoA + NAD+ → a 2,3,4-saturated 3-oxoacyl-CoA + NADH + H+  (cytosol)
   Genes: (A_nodosum_M_contig711_18_2) or (A_nodosum_M_contig305_1_4) or (A_nodosum_M_contig354_29_1 and A_nodosum_M_contig55_37_1) or (A_nodosum_M_contig1156_9_4) or (A_nodosum_M_contig130_14_2) or (A_nodosum_M_contig12_59_4) or (A_nodosum_M_contig7071_1_1) or (A_nodosum_M_contig474_27_1) or (A_nodosum_M_contig15_147_1) or (A_nodosum_M_contig760_22_1)

Subsystem: methyl ketone biosynthesis (engineered)